Nucleotide Salvage Pathway in Salinispora tropica CNB 440
Subsystem of EMBL GEMs Salinispora tropica CNB 440, a genome-scale metabolic model of Salinispora tropica CNB 440. It holds 91 reactions and 61 genes.
The model file names no subsystems; reactions are grouped by the subsystem or pathway that their identifiers have in BiGG, VMH, KEGG or MetaCyc, so a group may be only a fragment of its pathway.

reaction | equation | compartment | EC | gene rule | PMID
ADA: Adenosine deaminase | Adenosine + H+ + H2O → Inosine + Ammonium | cytosol | 3.5.4.4 | WP_011904726.1 or WP_011905673.1 | -
PUNP5: Purine-nucleoside phosphorylase (Inosine) | Inosine + Phosphate ⇌ Hypoxanthine + Alpha-D-Ribose 1-phosphate | cytosol | 2.4.2.15 | WP_011904124.1 | -
HXPRT: Hypoxanthine phosphoribosyltransferase (Hypoxanthine) | Hypoxanthine + 5-Phospho-alpha-D-ribose 1-diphosphate → IMP + Diphosphate | cytosol | 2.4.2.8 | WP_012015501.1 | -
PUNP6: Purine-nucleoside phosphorylase (Deoxyinosine) | Deoxyinosine + Phosphate ⇌ 2-Deoxy-D-ribose 1-phosphate + Hypoxanthine | cytosol | 2.4.2.4 | WP_011904124.1 | -
DURIPP: Deoxyuridine phosphorylase | Deoxyuridine + Phosphate ⇌ 2-Deoxy-D-ribose 1-phosphate + Uracil | cytosol | 2.4.2.4 | WP_011904124.1 | -
PUNP2: Purine-nucleoside phosphorylase (Deoxyadenosine) | Deoxyadenosine + Phosphate ⇌ 2-Deoxy-D-ribose 1-phosphate + Adenine | cytosol | 2.4.2.1 | WP_011904124.1 | -
PUNP4: Purine-nucleoside phosphorylase (Deoxyguanosine) | Deoxyguanosine + Phosphate ⇌ 2-Deoxy-D-ribose 1-phosphate + Guanine | cytosol | 2.4.2.4 | WP_011904124.1 | -
TMDPP: Thymidine phosphorylase | Phosphate + Thymidine ⇌ 2-Deoxy-D-ribose 1-phosphate + Thymine | cytosol | 2.4.2.4 | WP_011904723.1 | -
GUAD: Guanine deaminase | Guanine + H+ + H2O → Ammonium + Xanthine | cytosol | 3.5.4.3 | WP_011904003.1 | -
PUNP7: Purine-nucleoside phosphorylase (Xanthosine) | Phosphate + Xanthosine ⇌ Alpha-D-Ribose 1-phosphate + Xanthine | cytosol | 2.4.2.1 | WP_011904124.1 | -
PUNP1: Purine-nucleoside phosphorylase (Adenosine) | Adenosine + Phosphate ⇌ Adenine + Alpha-D-Ribose 1-phosphate | cytosol | 2.4.2.1 | WP_011904124.1 | -
ADPT: Adenine phosphoribosyltransferase | Adenine + 5-Phospho-alpha-D-ribose 1-diphosphate → AMP + Diphosphate | cytosol | 2.4.2.8 | WP_011904008.1 or WP_011905708.1 | -
PUNP3: Purine-nucleoside phosphorylase (Guanosine) | Guanosine + Phosphate ⇌ Guanine + Alpha-D-Ribose 1-phosphate | cytosol | 2.4.2.15 | WP_011904124.1 | -
GUAPRT: Guanine phosphoribosyltransferase | Guanine + 5-Phospho-alpha-D-ribose 1-diphosphate → GMP + Diphosphate | cytosol | 2.4.2.8 | WP_011905708.1 or WP_012015501.1 | -
GK1: Guanylate kinase (GMP:ATP) | ATP + GMP ⇌ ADP + GDP | cytosol | 2.7.4.8 | WP_011905753.1 | -
XAND: Xanthine dehydrogenase | H2O + NAD+ + Xanthine → H+ + NADH + Urate | cytosol | 1.17.1.4 | WP_026274882.1 | -
UPPRT: Uracil phosphoribosyltransferase | 5-Phospho-alpha-D-ribose 1-diphosphate + Uracil → Diphosphate + UMP | cytosol | 2.4.2.9 | WP_011904740.1 or WP_011905745.1 | -
NTD2: 5'-nucleotidase (UMP) | H2O + UMP → Phosphate + Uridine | cytosol | 3.1.3.5 | WP_012014280.1 or WP_012015407.1 | -
URIK1: Uridine kinase  ATPUridine | ATP + Uridine → ADP + H+ + UMP | cytosol | 2.7.1.48 | WP_028569485.1 | -
UMPK: UMP kinase | ATP + UMP ⇌ ADP + UDP | cytosol | 2.7.4.4 | WP_011905226.1 or WP_011905758.1 or WP_011905821.1 | -
URIK2: Uridine kinase (GTP:Uridine) | GTP + Uridine → GDP + H+ + UMP | cytosol | 2.7.1.48 | WP_028569485.1 | -
ADK1: Adenylate kinase | AMP + ATP ⇌ 2 ADP | cytosol | 2.7.4.3 | WP_012015107.1 | -
ADK3: Adentylate kinase (GTP) | AMP + GTP ⇌ ADP + GDP | cytosol | 2.7.4.4 | WP_012015107.1 | -
ADNCYC: Adenylate cyclase | ATP → CAMP + Diphosphate | cytosol | 4.6.1.1 | WP_011905555.1 or WP_012015538.1 or (WP_012013741.1 and WP_012015538.1) | -
PDE1: 3',5'-cyclic-nucleotide phosphodiesterase | CAMP + H2O → AMP + H+ | cytosol | 3.1.4.53 | WP_018830219.1 or WP_028565386.1 | -
ADNK1: Adenosine kinase | Adenosine + ATP → ADP + AMP + H+ | cytosol | 2.7.1.74 | WP_012014514.1 or WP_012015107.1 | -
AP4AS: Ap4A synthetase | 2 ATP + H+ → P1,P4-Bis(5'-adenosyl) tetraphosphate + Diphosphate | cytosol | 2.7.7 | WP_012015469.1 | -
AP4AH: Ap4A hydrolase | P1,P4-Bis(5'-adenosyl) tetraphosphate + H2O → 2 ADP + 2 H+ | cytosol | 3.6.1.41 | WP_011904830.1 | -
ATPHs: ATP amine hydrolysis (spontaneous) | ATP + H+ + H2O → ITP + Ammonium | cytosol | 3.5.4.18 | none (spontaneous) | -
ADK4: Adentylate kinase (ITP) | AMP + ITP ⇌ ADP + IDP | cytosol | - | WP_012015107.1 | -
NTP10: Nucleoside-triphosphatase (ITP) | H2O + ITP → H+ + IDP + Phosphate | cytosol | 3.6.1.5 | WP_028564874.1 | -
NTPP9: Nucleoside triphosphate pyrophosphorylase (itp) | H2O + ITP → H+ + IMP + Diphosphate | cytosol | 3.6.1.8 | WP_011904797.1 or WP_011905008.1 | -
CSND: Cytosine deaminase | Cytosine + H+ + H2O → Ammonium + Uracil | cytosol | 3.5.4.1 | WP_011904123.1 | -
CYTD: Cytidine deaminase | Cytidine + H+ + H2O → Ammonium + Uridine | cytosol | 3.5.4.5 | WP_011904722.1 | -
CYTDK1: ATP:cytidine 5'-phosphotransferase | ATP + Cytidine → ADP + CMP + H+ | cytosol | 2.7.1.48 | WP_028569485.1 | -
CYTDK2: Cytidine kinase (GTP) | Cytidine + GTP → CMP + GDP + H+ | cytosol | 2.7.1.48 | WP_028569485.1 | -
CYTK1: Cytidylate kinase (CMP) | ATP + CMP ⇌ ADP + CDP | cytosol | 2.7.4.25 | WP_011905758.1 or WP_011905821.1 | -
NDPK3: Nucleoside-diphosphate kinase (ATP:CDP) | ATP + CDP ⇌ ADP + CTP | cytosol | 2.7.4.6 | WP_012014695.1 | -
NTP5: Nucleoside-triphosphatase (CTP) | CTP + H2O → CDP + H+ + Phosphate | cytosol | 3.6.1.5 | WP_028564874.1 | -
RNDR3: Ribonucleoside-diphosphate reductase (CDP) | CDP + Reduced thioredoxin → DCDP + H2O + Oxidized thioredoxin | cytosol | 1.17.4.1 | WP_011904641.1 or WP_011905351.1 or WP_012015772.1 or (WP_012015579.1 and WP_043535532.1) | -
CYTK2: Cytidylate kinase (dCMP) | ATP + DCMP ⇌ ADP + DCDP | cytosol | 2.7.4.25 | WP_011905758.1 or WP_011905821.1 | -
NDPK7: Nucleoside-diphosphate kinase (ATP:dCDP) | ATP + DCDP ⇌ ADP + DCTP | cytosol | 2.7.4.6 | WP_012014695.1 | -
DCTPD: DCTP deaminase | DCTP + H+ + H2O → DUTP + Ammonium | cytosol | 3.5.4.13 | WP_011903978.1 | -
DUTPDP: DUTP diphosphatase | DUTP + H2O → DUMP + H+ + Diphosphate | cytosol | 3.6.1.23 | WP_011904797.1 or WP_011905379.1 or WP_043535223.1 | -
NTD1: 5'-nucleotidase (dUMP) | DUMP + H2O → Deoxyuridine + Phosphate | cytosol | 3.1.3.89 | WP_012014280.1 or WP_012015407.1 | -
DURIK1: Deoxyuridine kinase (ATP:Deoxyuridine) | ATP + Deoxyuridine → ADP + DUMP + H+ | cytosol | 2.7.1.21 | WP_012013572.1 | -
TMDS: Thymidylate synthase | DUMP + 5,10-Methylenetetrahydrofolate → 7,8-Dihydrofolate + DTMP | cytosol | 2.1.1.45 | WP_011905287.1 | -
DTMPK: DTMP kinase | ATP + DTMP ⇌ ADP + DTDP | cytosol | 2.7.4.9 | WP_080516612.1 | -
NDPK4: Nucleoside-diphosphate kinase (ATP:dTDP) | ATP + DTDP ⇌ ADP + DTTP | cytosol | 2.7.4.6 | WP_012014695.1 | -
NTPP7: Nucleoside triphosphate pyrophosphorylase (dttp) | DTTP + H2O → DTMP + H+ + Diphosphate | cytosol | 3.6.1.19 | WP_011904797.1 or WP_043535223.1 | -
NTD5: 5'-nucleotidase (dTMP) | DTMP + H2O → Phosphate + Thymidine | cytosol | 3.1.3.89 | WP_012014280.1 or WP_012015407.1 | -
TMDK1: Thymidine kinase (ATP:thymidine) | ATP + Thymidine → ADP + DTMP + H+ | cytosol | 2.7.1.21 | WP_012013572.1 | -
NDPK6: Nucleoside-diphosphate kinase (ATP:dUDP) | ATP + DUDP ⇌ ADP + DUTP | cytosol | 2.7.4.6 | WP_012014695.1 | -
NTPP3: Nucleoside triphosphate pyrophosphorylase (dctp) | DCTP + H2O → DCMP + H+ + Diphosphate | cytosol | 3.6.1.65 | WP_011904797.1 or WP_011905163.1 or WP_018830668.1 or WP_043535223.1 | -
NTPP4: Nucleoside triphosphate pyrophosphorylase (ctp) | CTP + H2O → CMP + H+ + Diphosphate | cytosol | 3.6.1.8 | WP_011904797.1 or WP_011905163.1 or WP_018830668.1 | -
DADA: Deoxyadenosine deaminase | Deoxyadenosine + H+ + H2O → Deoxyinosine + Ammonium | cytosol | 3.5.4.4 | WP_011905673.1 | -
DGUNC: Diguanylate cyclase | 2 GTP → 2 Diphosphate + Cyclic diguanosine monophosphate | cytosol | - | WP_011904655.1 or WP_011905260.1 or WP_011905560.1 or WP_012014849.1 or WP_012015143.1 or WP_012015776.1 or WP_018830577.1 or WP_018830931.1 or WP_018831226.1 or WP_028565386.1 | -
GTPH1: GTP diphosphohydrolase | GTP + 2 H2O → GMP + 2 H+ + 2 Phosphate | cytosol | 3.6.1.5 | WP_028680500.1 | -
GTPHs: GTP amine hydrolysis (spontaneous) | GTP + H+ + H2O → Ammonium + XTP | cytosol | - | none (spontaneous) | -
NTPP11: Nucleoside triphosphate pyrophosphorylase (xtp) | H2O + XTP → H+ + Diphosphate + Xanthosine 5'-phosphate | cytosol | 3.6.1.66 | WP_011905008.1 | -
GUACYC: Guanylate cyclase | GTP → 3',5'-Cyclic GMP + Diphosphate | cytosol | 4.6.1.2 | WP_012015538.1 | -
PDE4: 3',5'-cyclic-nucleotide phosphodiesterase | 3',5'-Cyclic GMP + H2O → GMP + H+ | cytosol | 3.1.4.35 | WP_018830219.1 | -
LDGUNPD: Linear diguanylate phosphodiesterase | H2O + 5-Phosphoguanylyl(3->5)guanosine → 2 GMP + H+ | cytosol | - | - | -
NDPK1: Nucleoside-diphosphate kinase (ATP:GDP) | ATP + GDP ⇌ ADP + GTP | cytosol | 2.7.4.6 | WP_012014695.1 | -
NDPK2: Nucleoside-diphosphate kinase (ATP:UDP) | ATP + UDP ⇌ ADP + UTP | cytosol | 2.7.4.6 | WP_012014695.1 | -
NTPP8: Nucleoside triphosphate pyrophosphorylase (utp) | H2O + UTP → H+ + Diphosphate + UMP | cytosol | 3.6.1.8 | WP_011904797.1 | -
NNATr: Nicotinate-nucleotide adenylyltransferase | ATP + H+ + Nicotinate D-ribonucleotide ⇌ Deamino-NAD+ + Diphosphate | cytosol | 2.7.7.18 | WP_018831788.1 | -
NTD10pp: 5'-nucleotidase (XMP) | H2O + Xanthosine 5'-phosphate → Phosphate + Xanthosine | periplasm | 3.1.3.5 | WP_011904150.1 | -
NTD11pp: 5'-nucleotidase (IMP) | H2O + IMP → Inosine + Phosphate | periplasm | 3.1.3.5 | WP_011904150.1 | -
NTD2pp: 5'-nucleotidase (UMP) | H2O + UMP → Phosphate + Uridine | periplasm | 3.1.3.5 | WP_011904150.1 | -
NTD3pp: 5'-nucleotidase (dCMP) | DCMP + H2O → Deoxycytidine + Phosphate | periplasm | 3.1.3.89 | WP_011904150.1 | -
NTD4pp: 5'-nucleotidase (CMP) | CMP + H2O → Cytidine + Phosphate | periplasm | 3.1.3.91 | WP_011904150.1 | -
NTD5pp: 5'-nucleotidase (dTMP) | DTMP + H2O → Phosphate + Thymidine | periplasm | 3.1.3.89 | WP_011904150.1 | -
NTD6pp: 5'-nucleotidase (dAMP) | DAMP + H2O → Deoxyadenosine + Phosphate | periplasm | 3.1.3.89 | WP_011904150.1 | -
NTD7pp: 5'-nucleotidase (AMP) | AMP + H2O → Adenosine + Phosphate | periplasm | 3.1.3.5 | WP_011904150.1 | -
NTD8pp: 5'-nucleotidase (dGMP) | DGMP + H2O → Deoxyguanosine + Phosphate | periplasm | 3.1.3.89 | WP_011904150.1 | -
NTD9pp: 5'-nucleotidase (GMP) | GMP + H2O → Guanosine + Phosphate | periplasm | 3.1.3.5 | WP_011904150.1 | -
NTP3: Nucleoside-triphosphatase (GTP) | GTP + H2O → GDP + H+ + Phosphate | cytosol | 3.6.5.6 | WP_028564874.1 | -
NTPP2: Nucleoside triphosphate pyrophosphorylase (gtp) | GTP + H2O → GMP + H+ + Diphosphate | cytosol | 3.6.1.8 | WP_011904797.1 or WP_026275336.1 | -
NTPP6: Nucleoside triphosphate pyrophosphorylase (atp) | ATP + H2O → AMP + H+ + Diphosphate | cytosol | 3.6.1.8 | WP_011904797.1 | -
NTPTP2: Nucleoside triphosphate tripolyhydrolase | GTP + H2O → Guanosine + Inorganic triphosphate | cytosol | - | WP_012014634.1 | -
RNDR1: Ribonucleoside-diphosphate reductase (ADP) | ADP + Reduced thioredoxin → DADP + H2O + Oxidized thioredoxin | cytosol | 1.17.4.1 | WP_011904641.1 or WP_011905351.1 or WP_012015772.1 or (WP_012015579.1 and WP_043535532.1) | -
DADK: Deoxyadenylate kinase | ATP + DAMP ⇌ ADP + DADP | cytosol | 2.7.4.3 | WP_012015107.1 or WP_012015766.1 | -
NDPK8: Nucleoside-diphosphate kinase (ATP:dADP) | ATP + DADP ⇌ ADP + DATP | cytosol | 2.7.4.6 | WP_012014695.1 | -
NTPP5: Nucleoside triphosphate pyrophosphorylase (datp) | DATP + H2O → DAMP + H+ + Diphosphate | cytosol | 3.6.1.19 | WP_011904797.1 | -
RNDR2: Ribonucleoside-diphosphate reductase (GDP) | GDP + Reduced thioredoxin → DGDP + H2O + Oxidized thioredoxin | cytosol | 1.17.4.1 | WP_011904641.1 or WP_011905351.1 or WP_012015772.1 or (WP_012015579.1 and WP_043535532.1) | -
DGK1: Deoxyguanylate kinase (dGMP:ATP) | ATP + DGMP ⇌ ADP + DGDP | cytosol | 2.7.4.8 | WP_011905753.1 | -
NDPK5: Nucleoside-diphosphate kinase (ATP:dGDP) | ATP + DGDP ⇌ ADP + DGTP | cytosol | 2.7.4.6 | WP_012014695.1 | -
NTPP1: Nucleoside triphosphate pyrophosphorylase (dgtp) | DGTP + H2O → DGMP + H+ + Diphosphate | cytosol | 3.6.1.19 | WP_011904797.1 or WP_026275336.1 | -
NTPTP1: Nucleoside triphosphate tripolyhydrolase | DGTP + H2O → Deoxyguanosine + Inorganic triphosphate | cytosol | 3.1.5.1 | WP_012014634.1 | -
RNDR4: Ribonucleoside-diphosphate reductase (UDP) | Reduced thioredoxin + UDP → DUDP + H2O + Oxidized thioredoxin | cytosol | 1.17.4.1 | WP_011904641.1 or WP_011905351.1 or WP_012015772.1 or (WP_012015579.1 and WP_043535532.1) | -